RNA processing > pre-mRNA splicing > spliceosome-associated non-snRNP MOS4-associated complex (MAC) > core components > component CDC5/MAC1
Zea mays, MapMan bin assignment (PLAZA 5.0)

Identifier: 16.2.5.1.2
Parent bin: RNA processing > pre-mRNA splicing > spliceosome-associated non-snRNP MOS4-associated complex (MAC) > core components

Genes assigned to this bin (1):
- LOC541962 (myb2)
